MapMan bin: Coenzyme metabolism > coenzyme A synthesis > pantothenate synthesis > ketopantoate hydroxymethyltransferase
Species: Arabidopsis thaliana
Database: MapMan bin assignment (Mercator4 X4, Ensembl Plants 39)
Identifier: 7.4.1.1
Parent bin: Coenzyme metabolism > coenzyme A synthesis > pantothenate synthesis

Genes assigned to this bin (1):
- PANB2 (Phosphoenolpyruvate carboxylase family protein)
